MapMan bin: Protein translocation > endoplasmic reticulum > GET post-translational insertion system > GET4-GET5 scaffold subcomplex
Species: Brassica rapa
Database: MapMan bin assignment (PLAZA 5.0)
Identifier: 23.3.2.3
Parent bin: Protein translocation > endoplasmic reticulum > GET post-translational insertion system
Child terms with annotated genes: Protein translocation > endoplasmic reticulum > GET post-translational insertion system > GET4-GET5 scaffold subcomplex > GET3-recruitment component GET4 (2); Protein translocation > endoplasmic reticulum > GET post-translational insertion system > GET4-GET5 scaffold subcomplex > component SGT2 (1)

Protein translocation > endoplasmic reticulum > GET post-translational insertion system > GET4-GET5 scaffold subcomplex > GET3-recruitment component GET4 (2):
BraA09t36470Z, BraA06t25945Z

Protein translocation > endoplasmic reticulum > GET post-translational insertion system > GET4-GET5 scaffold subcomplex > component SGT2 (1):
BraA02t07698Z
